Amino sugar and nucleotide sugar metabolism in Fervidobacterium islandicum
Subsystem of KBase model GCF_000767275.2, a genome-scale metabolic model of Fervidobacterium islandicum. It holds 12 reactions and 13 genes.
The model file names no subsystems; reactions are grouped by the subsystem or pathway that their identifiers have in BiGG, VMH, KEGG or MetaCyc, so a group may be only a fragment of its pathway.

1. N-Acetyl-D-glucosamine-6-phosphate amidohydrolase (rxn01484_c0), EC 3.5.1.25
   H2O + N-Acetyl-D-glucosamine 6-phosphate <-> Acetate + D-Glucosamine phosphate  (cytosol)
   Genes: NA23_RS05170

2. D-Glucosamine 1-phosphate 1,6-phosphomutase (rxn01485_c0), EC 5.4.2.10
   D-Glucosamine1-phosphate <-> D-Glucosamine phosphate  (cytosol)
   Genes: NA23_RS07240

3. N-Acetyl-D-glucosamine 6-phosphate 2-epimerase (rxn01506_c0), EC 5.1.3.9
   N-Acetyl-D-glucosamine 6-phosphate <-> N-Acetylmannosamine 6-phosphate  (cytosol)
   Genes: NA23_RS05020

4. ATP:N-acyl-D-mannosamine 6-phosphotransferase (rxn01951_c0), EC 2.7.1.60
   ATP + N-Acetyl-D-mannosamine <-> ADP + H+ + N-Acetylmannosamine 6-phosphate  (cytosol)
   Genes: NA23_RS05065

5. UDP-N-acetylmuramate:NADP+ oxidoreductase (rxn02285_c0), EC 1.1.1.158, 1.3.1.98
   NADP + UDP-MurNAc <-> NADPH + H+ + UDP-N-acetylglucosamine enolpyruvate  (cytosol)
   Genes: NA23_RS03775

6. Phosphoenolpyruvate:UDP-N-acetyl-D-glucosamine 1-carboxyvinyl-transferase (rxn00461_c0), EC 2.5.1.7
   UDP-N-acetylglucosamine + Phosphoenolpyruvate <-> Phosphate + UDP-N-acetylglucosamine enolpyruvate  (cytosol)
   Genes: NA23_RS00370

7. chitobiose N-acetylglucosaminohydrolase (rxn00016_c0), EC 3.2.1.52
   H2O + Chitobiose -> 2 N-Acetyl-D-glucosamine  (cytosol)
   Genes: NA23_RS01575 and NA23_RS05120

8. Acetyl-CoA:D-glucosamine-1-phosphate N-acetyltransferase (rxn03638_c0), EC 2.3.1.157
   Acetyl-CoA + D-Glucosamine1-phosphate -> CoA + H+ + N-Acetyl-D-glucosamine1-phosphate  (cytosol)
   Genes: NA23_RS04310

9. UTP:N-acetyl-alpha-D-glucosamine-1-phosphate uridylyltransferase (rxn00293_c0), EC 2.7.7.23
   UTP + N-Acetyl-D-glucosamine1-phosphate <-> PPi + UDP-N-acetylglucosamine  (cytosol)
   Genes: NA23_RS04310

10. UDP-N-acetyl-D-glucosamine 2-epimerase (rxn00292_c0), EC 3.2.1.183, 5.1.3.14
   H2O + UDP-N-acetylglucosamine <-> UDP + N-Acetyl-D-mannosamine  (cytosol)
   Genes: NA23_RS00750 and NA23_RS00525

11. UDP-N-acetyl-D-glucosamine 4-epimerase (rxn00295_c0), EC 5.1.3.2, 5.1.3.7
   UDP-N-acetylglucosamine <-> UDP-N-acetyl-D-galactosamine  (cytosol)
   Genes: NA23_RS07480 and NA23_RS02220

12. UDP-N-acetyl-D-glucosamine 2-epimerase (rxn00297_c0), EC 5.1.3.14
   UDP-N-acetylglucosamine <-> UDP-N-acetyl-D-mannosamine  (cytosol)
   Genes: NA23_RS00750 and NA23_RS00525

Genes: NA23_RS00750, NA23_RS00525, NA23_RS07480, NA23_RS02220, NA23_RS05170, NA23_RS05065, NA23_RS05020, NA23_RS03775, NA23_RS00370, NA23_RS01575, NA23_RS05120, NA23_RS04310, NA23_RS07240